Organism: Chitinophaga agri. Proteins placed by automatic annotation (unreviewed entries).

Sub-pathway: UDP from UMP (UMPK route)
Step 1 of 1: UMP kinase (EC 2.7.4.22). Genes: pyrH (GWR21_19985, A0A6B9ZJ18)
  UMP + ATP = UDP + ADP [RHEA:24400]

Sub-pathway: CTP from UDP
Step 2 of 2: CTP synthase (glutamine hydrolyzing) (EC 6.3.4.2). Genes: pyrG (GWR21_12535, A0A6B9ZGE3)
  UTP + L-glutamine + ATP + H2O = CTP + L-glutamate + ADP + phosphate + 2 H(+) [RHEA:26426]
  L-glutamine + H2O = L-glutamate + NH4(+) [RHEA:15889]
  UTP + NH4(+) + ATP = CTP + ADP + phosphate + 2 H(+) [RHEA:16597]

Pathway: CTP biosynthesis via de novo pathway (pyrimidine metabolism) in Chitinophaga agri.
